Organism: Polytolypa hystricis UAMH7299. Proteins placed by automatic annotation (unreviewed entries).

Sub-pathway: L-valine from pyruvate
Step 1 of 4: acetolactate synthase (EC 2.2.1.6). Genes: AJ80_02613 (A0A2B7YQB7)
  2 pyruvate + H(+) = (2S)-2-acetolactate + CO2 [RHEA:25249]
Step 2 of 4: ketol-acid reductoisomerase (NADP(+)) (EC 1.1.1.86); ketol-acid reductoisomerase [NAD(P)(+)] (EC 1.1.1.383). Genes: AJ80_05739 (A0A2B7Y0I2)
  (2R)-2,3-dihydroxy-3-methylbutanoate + NADP(+) = (2S)-2-acetolactate + NADPH + H(+) [RHEA:22068]
  (2R,3R)-2,3-dihydroxy-3-methylpentanoate + NADP(+) = (S)-2-ethyl-2-hydroxy-3-oxobutanoate + NADPH + H(+) [RHEA:13493]
Step 3 of 4: dihydroxy-acid dehydratase (EC 4.2.1.9). Genes: AJ80_09678 (A0A2B7WLB5), AJ80_01999 (A0A2B7YTI0)
  (2R)-2,3-dihydroxy-3-methylbutanoate = 3-methyl-2-oxobutanoate + H2O [RHEA:24809]
  (2R,3R)-2,3-dihydroxy-3-methylpentanoate = (S)-3-methyl-2-oxopentanoate + H2O [RHEA:27694]

Not placed at a step:
Other members. Genes: AJ80_00733 (A0A2B7Z360)

Pathway: L-valine biosynthesis (amino-acid biosynthesis) in Polytolypa hystricis UAMH7299.
